Organism: Saccharum spontaneum
Source: MapMan bin assignment (PLAZA 5.0)

Genes assigned to this bin (14):
Sspon.01G0049000-1B, Sspon.02G0022000-1A, Sspon.02G0042100-1B, Sspon.02G0042100-1P, Sspon.02G0042100-3D, Sspon.05G0016680-1A, Sspon.05G0016680-1T, Sspon.05G0016680-2B, Sspon.05G0016680-3C, Sspon.05G0016680-4D, Sspon.08G0006840-1A, Sspon.08G0006840-2B, Sspon.08G0006840-3C, Sspon.08G0006840-4D

MapMan bin: Protein modification > phosphorylation > TKL protein kinase superfamily > LRR-VI protein kinase families > protein kinase (LRR-VI-1)
Identifier: 18.4.1.6.1
Parent bin: Protein modification > phosphorylation > TKL protein kinase superfamily > LRR-VI protein kinase families
